Target: Prdm1
Organism: Mus musculus (translated from human by orthology)
Evidence: text mining, prediction, high-throughput screens or automatic expansion of pathway diagrams; not curated as such by hand
Identifier: Q60636
Protein name: PR domain zinc finger protein 1

Text-mined or predicted regulation:
Prdm1 (PR domain zinc finger protein 1) induces transcription of Prdm1 [ExTRI; PMID 12165517, 17046816, 17682124, 18535625, 18583325, 18725523, 19776388, 19828640, 20064451, 20176957, 24637363, 9110979]
Irf4 (Interferon regulatory factor 4) induces transcription of Prdm1 [ExTRI, GEREDB; PMID 16919487, 20064451]
Ahr induces transcription of Prdm1 [GEREDB; PMID 20478695]
Fos (Protein c-Fos) induces transcription of Prdm1 [GEREDB, PAZAR, DoRothEA confidence D; PMID 15944271]
Gli1 (Transcription activator GLI1) induces transcription of Prdm1 [GEREDB; PMID 19860666]
Hif1a (Hypoxia-inducible factor 1-alpha) regulates transcription of Prdm1 [PAZAR, DoRothEA confidence D; PMID 21447827]
Transcription factors without a cited paper, each regulates transcription of Prdm1: Batf, Jund, Rad21 [ENCODE-proximal]; Cebpa, Ctcf, Esr1, Foxa1, Foxp1, Gata3, Mitf, Prdm14, Stat1 [PAZAR, DoRothEA confidence D]; E2f2 [RegNetwork, TRED, DoRothEA confidence D]; Eomes, Irf2, Mafg, Prox1, Stat5b, Zeb2 [ReMap, DoRothEA confidence D]; Ets1, Tfap2c [ARACNe-GTEx, PAZAR, DoRothEA confidence D]